One subsystem of EMBL GEMs Clostridium akagii DSM 12554, a genome-scale metabolic model of Clostridium akagii DSM 12554: 5 reactions.
The model file names no subsystems; reactions are grouped by the subsystem or pathway that their identifiers have in BiGG, VMH, KEGG or MetaCyc, so a group may be only a fragment of its pathway.

reaction | equation | compartment | EC | gene rule | PMID
FAO10 | ATP + 9 CoA + 7 FAD + 8 H2O + 8 NAD+ + Octadecenoate (n-C18:1) → 9 Acetyl-CoA + AMP + 7 FADH2 + 8 H+ + 8 NADH + Diphosphate | cytosol | - | - | -
FAO11 | ATP + 8 CoA + 6 FAD + 7 H2O + Hexadecenoate (n-C16:1) + 7 NAD+ → 8 Acetyl-CoA + AMP + 6 FADH2 + 7 H+ + 7 NADH + Diphosphate | cytosol | - | - | -
Fatty acid oxidation (n-C16:0) | ATP + 8 CoA + 7 FAD + 7 H2O + Hexadecanoate (n-C16:0) + 7 NAD+ → 8 Acetyl-CoA + AMP + 7 FADH2 + 7 H+ + 7 NADH + Diphosphate | cytosol | - | - | -
Fatty acid oxidation (octadecanoate) | ATP + 9 CoA + 8 FAD + 8 H2O + 8 NAD+ + Octadecanoate (n-C18:0) → 9 Acetyl-CoA + AMP + 8 FADH2 + 8 H+ + 8 NADH + Diphosphate | cytosol | - | - | -
FAS200 | 3 H+ + Malonyl-CoA + 2 NADPH + Octadecanoate (n-C18:0) → CO2 + CoA + H2O + 2 NADP+ + Arachidic acid | cytosol | - | - | -

Subsystem: Fatty Acid Metabolism